A KEGG organism pathway
Organism: Wolinella succinogenes (Prokaryotes > Bacteria > Campylobacterota > Wolinella)
Derived from the reference map by orthology, which does not show that the pathway is active here.

Genes
* PPIA (WS0363): PEPTIDYL-PROLYL CIS-TRANS ISOMERASE [K03767; EC 5.2.1.8]

This pathway is Viral life cycle - HIV-1 - Wolinella succinogenes.
KEGG pathway wsu03250
Class: Genetic Information Processing > Information processing in viruses
